# 676737382 targets

Organism: Sisymbrium irio
Source: PlantRegMap
Method: promoter scan with the factor's binding motif, no further support

Genes with the motif in their promoter (139):
676697000, 676700282, 676701642, 676702302, 676702392, 676705550, 676706190, 676706202, 676706210, 676706664, 676707642, 676711012, 676711028, 676711030, 676711522, 676711888, 676712654, 676714044, 676716968, 676718102, 676720122, 676720788, 676721544, 676721772, 676721786,
676724728, 676725342, 676725396, 676725606, 676725608, 676725996, 676726122, 676726258, 676726362, 676726494, 676726710, 676726812, 676727374, 676728522, 676729280, 676729366, 676730022, 676730078, 676730300, 676730458, 676730918, 676731160, 676731540, 676731834, 676733398,
676733674, 676735492, 676735816, 676736484, 676736690, 676738982, 676738984, 676740644, 676740904, 676743362, 676743610, 676743614, 676744692, 676744744, 676744870, 676745536, 676745538, 676745868, 676746004, 676746906, 676747058, 676747196, 676747854, 676748246, 676748974,
676749186, 676749398, 676750192, 676750236, 676751762, 676752882, 676753248, 676755034, 676756236, 676756776, 676757104, 676757198, 676757446, 676757836, 676758984, 676759320, 676760094, 676762306, 676762924, 676763934, 676763988, 676764840, 676764938, 676766178, 676766450,
676766486, 676767026, 676768558, 676768610, 676769274, 676769322, 676769898, 676776984, 676777004, 676777680, 676777852, 676778062, 676778064, 676778776, 676779196, 676779632, 676783060, 676783582, 676783644, 676783666, 676785036, 676786036, 676786804, 676787288, 676788078,
676788294, 676788610, 676788666, 676788686, 676788738, 676789072, 676789074, 676789846, 676790468, 676791874, 676791906, 676794292, 676794640, 676794678
